Pathway: Exopolysaccharide biosynthesis - Streptococcus australis
KEGG pathway saup00543
Organism: Streptococcus australis (Prokaryotes > Bacteria > Bacilli > Streptococcus)
The steps and any description are KEGG's general ones. This genome's genes are matched to them by orthology.
Class: Metabolism > Glycan biosynthesis and metabolism

Genes
- tagO (NCTC3168_00351): UDP-N-acetylglucosamine:UDP-P N-acetylglucosaminyl-1-P transferase [K02851; EC 2.7.8.33, 2.7.8.35]
- cysE (NCTC3168_01038): serine O-acetyltransferase [K00640; EC 2.3.1.30]
